RNA processing > RNA surveillance > mRNA deadenylation-dependent decay > mRNA decapping complex > scaffold component VCS
Miscanthus sinensis, MapMan bin assignment (PLAZA 5.0)

Identifier: 16.4.2.2.4
Parent bin: RNA processing > RNA surveillance > mRNA deadenylation-dependent decay > mRNA decapping complex

Genes assigned to this bin (2):
- Misin08G266100
- MisinT359200
